Organism: Trochodendron aralioides
Source: MapMan bin assignment (PLAZA 5.0)

Genes assigned to this bin (2):
- TAR633G1644
- TAR636G3031

MapMan bin: Protein biosynthesis > ribosome biogenesis > rRNA biosynthesis > ITS2 rRNA removal > pre-rRNA cleavage factor (LAS1)
Identifier: 17.1.1.9.1
Parent bin: Protein biosynthesis > ribosome biogenesis > rRNA biosynthesis > ITS2 rRNA removal
